Pathway: C5-Branched dibasic acid metabolism - Thermoleophilum album
KEGG pathway talu00660
Organism: Thermoleophilum album (Prokaryotes > Bacteria > Actinomycetota > Thermoleophilum)
Genes are placed on KEGG's reference pathway by orthology. The organism may not use every step.
Class: Metabolism > Carbohydrate metabolism

Isoleucine biosynthesis, pyruvate => 2-oxobutanoate (module M00535, partly present)
1) Pyruvate => (R)-2-Methylmalate. Reaction R07399. No gene is listed for this step.
2) (R)-2-Methylmalate <=> 2-Methylmaleate. (R)-2-Methylmalate <=> 2-Methylmaleate + H2O (R03896, EC 4.2.1.35). Catalysed by 3-isopropylmalate/(R)-2-methylmalate dehydratase large subunit: leuC (JDY09_04475); 3-isopropylmalate/(R)-2-methylmalate dehydratase small subunit: leuD (JDY09_04480).
3) 2-Methylmaleate <=> D-erythro-3-Methylmalate. 2-Methylmaleate + H2O <=> D-erythro-3-Methylmalate (R03898, EC 4.2.1.35). Catalysed by 3-isopropylmalate/(R)-2-methylmalate dehydratase large subunit: leuC; 3-isopropylmalate/(R)-2-methylmalate dehydratase small subunit: leuD.
4) D-erythro-3-Methylmalate <=> 2-Oxobutanoate. 2-Oxobutanoate + CO2 + NADH + H+ <=> D-erythro-3-Methylmalate + NAD+ (R00994, EC 1.1.1.85). Catalysed by 3-isopropylmalate dehydrogenase: leuB (JDY09_04490).

Further reactions
Pyruvate => (S)-2-Acetolactate. (S)-2-Acetolactate + CO2 <=> 2 Pyruvate (R00226, EC 2.2.1.6). Catalysed by acetolactate synthase I/II/III large subunit: ilvB (JDY09_04390); acetolactate synthase I/III small subunit: ilvN (JDY09_04395).
Propanoyl-CoA + Glyoxylate <=> L-erythro-3-Methylmalyl-CoA (R00934, EC 4.1.3.24). Catalysed by malyl-CoA/(S)-citramalyl-CoA lyase: JDY09_03170.
Itaconate <=> Itaconyl-CoA. ATP + Itaconate + CoA <=> ADP + Orthophosphate + Itaconyl-CoA (R02404, EC 6.2.1.5). Catalysed by succinyl-CoA synthetase alpha subunit: JDY09_03160, sucD (JDY09_09140); succinyl-CoA synthetase beta subunit: JDY09_03165, sucC (JDY09_09135).
(3S)-Citramalyl-CoA <=> Pyruvate. (3S)-Citramalyl-CoA <=> Acetyl-CoA + Pyruvate (R00237, EC 4.1.3.25). Catalysed by malyl-CoA/(S)-citramalyl-CoA lyase: JDY09_03170.
